Selenocysteinyl-tRNA(Sec) biosynthesis in Mycobacterium triviale

Class: Aminoacyl-tRNA biosynthesis. Proteins placed by automatic annotation (unreviewed entries).

Sub-pathway: L-seryl-tRNA(Sec) from L-serine and tRNA(Sec)
Step 1 of 1: serine--tRNA ligase (EC 6.1.1.11). Genes: serS (AWC30_06105, A0A1X2EMG3)
  tRNA(Ser) + L-serine + ATP = L-seryl-tRNA(Ser) + AMP + diphosphate + H(+) [RHEA:12292]
  tRNA(Sec) + L-serine + ATP = L-seryl-tRNA(Sec) + AMP + diphosphate + H(+) [RHEA:42580]

Sub-pathway: selenocysteinyl-tRNA(Sec) from L-seryl-tRNA(Sec) (bacterial route)
Step 1 of 1: L-seryl-tRNA(Sec) selenium transferase (EC 2.9.1.1). Genes: selA (AWC30_10530, A0A1X2EJB4)
  L-seryl-tRNA(Sec) + selenophosphate + H(+) = L-selenocysteinyl-tRNA(Sec) + phosphate [RHEA:22728]
